# RNA polymerase - Halomonas alkalicola
KEGG pathway halw03020
Organism: Halomonas alkalicola (Prokaryotes > Bacteria > other Gammaproteobacteria > Halomonas)
The steps and any description are KEGG's general ones. This genome's genes are matched to them by orthology.
Only part of this genome's gene assignments is listed here.
Class: Genetic Information Processing > Transcription

[Genes]
- rpoA (B6N23_11690): DNA-directed RNA polymerase subunit alpha [K03040; EC 2.7.7.6]
- rpoB (B6N23_11530): DNA-directed RNA polymerase subunit beta [K03043; EC 2.7.7.6]
- rpoC (B6N23_11535): DNA-directed RNA polymerase subunit beta' [K03046; EC 2.7.7.6]
- rpoZ (B6N23_10175): DNA-directed RNA polymerase subunit omega [K03060; EC 2.7.7.6]
